Tetrahydrofolate interconversion in Pannonibacter indicus

Class: One-carbon metabolism. Proteins placed by automatic annotation (unreviewed entries).

Member: glycine hydroxymethyltransferase (EC 2.1.2.1); D-alanine 2-hydroxymethyltransferase (EC 2.1.2.7). Genes: glyA (Ga0061067_11815, A0A0K6IBC4)
  (6R)-5,10-methylene-5,6,7,8-tetrahydrofolate + glycine + H2O = (6S)-5,6,7,8-tetrahydrofolate + L-serine [RHEA:15481]
  (6R)-5,10-methylene-5,6,7,8-tetrahydrofolate + D-alanine + H2O = 2-methylserine + (6S)-5,6,7,8-tetrahydrofolate [RHEA:10064]
Member: methylenetetrahydrofolate reductase (NADH) (EC 1.5.1.54); methylenetetrahydrofolate reductase [NAD(P)H] (EC 1.5.1.20). Genes: Ga0061067_101238 (A0A0K6HMC5)
  (6S)-5-methyl-5,6,7,8-tetrahydrofolate + NAD(+) = (6R)-5,10-methylene-5,6,7,8-tetrahydrofolate + NADH + H(+) [RHEA:19821]
Member: formate--tetrahydrofolate ligase (EC 6.3.4.3). Genes: fhs (Ga0061067_105112, A0A0K6HZ50)
  (6S)-5,6,7,8-tetrahydrofolate + formate + ATP = (6R)-10-formyltetrahydrofolate + ADP + phosphate [RHEA:20221]
Member: methylenetetrahydrofolate dehydrogenase (NADP(+)) (EC 1.5.1.5); methenyltetrahydrofolate cyclohydrolase (EC 3.5.4.9). Genes: folD (Ga0061067_105114, A0A0K6HZT7)
  (6R)-5,10-methylene-5,6,7,8-tetrahydrofolate + NADP(+) = (6R)-5,10-methenyltetrahydrofolate + NADPH [RHEA:22812]
  (6R)-5,10-methenyltetrahydrofolate + H2O = (6R)-10-formyltetrahydrofolate + H(+) [RHEA:23700]
